Cysteine biosynthesis in Candidatus Sulfidibacterium hydrothermale

Genome GCF_020149915.1 (Bacteroidota); 5 of 8 orthologous groups present.

- CysN, Sulfate adenylyltransferase large subunit (COG2895; EC 2.7.7.4): LA303_RS00225 (WP_240525934.1, 635 aa), LA303_RS00435 (WP_240525973.1, 625 aa)
- CysC, Adenylylsulfate kinase (COG0529; EC 2.7.1.25): LA303_RS00225 (WP_240525934.1, 635 aa), LA303_RS00435 (WP_240525973.1, 625 aa), LA303_RS00445 (WP_240525975.1, 205 aa), LA303_RS00770 (WP_240526038.1, 202 aa)
- CysH, Phosphoadenylyl sulfate (PAPS) reductase (COG0175; EC 1.8.4.8): LA303_RS00440 (WP_240525974.1, 302 aa), LA303_RS08520 (WP_240524856.1, 235 aa)
- CysE, Serine acetyltransferase (COG1045; EC 2.3.1.30): LA303_RS00395 (WP_240525965.1, 174 aa)
- CysK, Cysteine synthase (COG0031; EC 2.5.1.47): LA303_RS12020 (WP_240525624.1, 296 aa), LA303_RS12660 (WP_240525744.1, 493 aa)
Not found in this genome: MET3 (COG2046), CysJ (COG0369), CysI (COG0155)
